Gut microbiome atlas model msp_0310: Pentose phosphate pathway
Organism: Barnesiella sp. An22 (metagenomic species pangenome msp_0310)
12 reactions.
The model file names no subsystems; reactions are grouped by the subsystem or pathway that their identifiers have in BiGG, VMH, KEGG or MetaCyc, so a group may be only a fragment of its pathway.

reaction | equation | compartment | EC | gene rule | PMID
ATP:D-ribose 5-phosphotransferase | ATP + D-Ribose => ADP + ribose-5-phosphate | cytosol | 2.7.1.15 | - | -
ATP:D-ribose-5-phosphate pyrophosphotransferase | ATP + ribose-5-phosphate => AMP + PRPP | cytosol | 2.7.6.1 | - | -
D-Ribose-5-phosphate ketol-isomerase | ribose-5-phosphate <=> D-Ribulose5-phosphate | cytosol | 5.3.1.6 | - | -
6-Phospho-D-gluconate:NADP+ 2-oxidoreductase (decarboxylating) | NADP + 6-Phospho-D-gluconate <=> NADPH + CO2 + D-Ribulose5-phosphate | cytosol | 1.1.1.44 | - | -
D-Ribulose-5-phosphate 3-epimerase | D-Ribulose5-phosphate <=> D-Xylulose5-phosphate | cytosol | 5.1.3.1 | - | -
D-Ribose 1,5-phosphomutase | Ribose 1-phosphate <=> ribose-5-phosphate | cytosol | 5.4.2.2, 5.4.2.7 | - | -
2-Deoxy-D-ribose-5-phosphate acetaldehyde-lyase | deoxyribose-5-phosphate <=> Acetaldehyde + Glyceraldehyde3-phosphate | cytosol | 4.1.2.4 | - | -
Sedoheptulose-7-phosphate:D-glyceraldehyde-3-phosphate | Glyceraldehyde3-phosphate + Sedoheptulose7-phosphate => ribose-5-phosphate + D-Xylulose5-phosphate | cytosol | 2.2.1.1 | - | -
beta-D-Glucose-6-phosphate:NADP+ 1-oxoreductase | NADP + beta-D-Glucose 6-phosphate <=> NADPH + H+ + 6-phospho-D-glucono-1-5-lactone | cytosol | 1.1.1.49 | - | -
6-Phospho-D-glucono-1,5-lactone lactonohydrolase | H2O + 6-phospho-D-glucono-1-5-lactone => H+ + 6-Phospho-D-gluconate | cytosol | 3.1.1.31 | - | -
Deoxyribokinase | ADP + deoxyribose-5-phosphate <=> ATP + Thyminose | cytosol | 2.7.1.15 | - | -
glycerate kinase | ATP + Glycerate => ADP + 2-Phospho-D-glycerate | cytosol | 2.7.1.31 | - | -